Organism: Xenopus tropicalis

Inferred computationally, by protein orthology, from the curated human pathway; names of forms and residue numbers follow that pathway's proteins.

Steps (the source gives no order):

Reaction 1: SLC36A1-mediated uptake of glycine, proline, and alanine
Reaction: H+ [extracellular region] + ligands of SLC36A1 [extracellular region] → H+ [cytosol] + ligands of SLC36A1 [cytosol]
Catalyst: SLC36A1 [plasma membrane], amino acid transmembrane transporter activity
Where:
  ligands of SLC36A1 = any of Gly, L-Pro, L-Ala
  Gly = glycine zwitterion
  L-Pro = L-proline zwitterion
  L-Ala = L-alanine zwitterion
Evidence (PubMed): 12527723
Follows, from another pathway: SLC1A4-mediated exchange of extracellular alanine for cytosolic serine, threonine, or cysteine

Reaction 2: SLC36A2 cotransports Gly, L-Pro with H+ from extracellular region to cytosol
Reaction: Gly, L-Pro [extracellular region] + H+ [extracellular region] → H+ [cytosol] + Gly, L-Pro [cytosol]
Catalyst: slc36a1 [plasma membrane], amino acid transmembrane transporter activity
Where:
  Gly, L-Pro = any of Gly, L-Pro
Evidence (PubMed): 12809675

Genes (1): slc36a1

These steps make up the pathway: Proton-coupled neutral amino acid transporters
Reactome R-XTR-428559

Part of: SLC-mediated transport of amino acids

Evidence (PubMed): 12748860